Organism: Saccharibacillus brassicae. Proteins placed by automatic annotation (unreviewed entries).

Other members. Genes: lspA (FFV09_02725, A0A4Y6UQG7)

Pathway: lipoprotein biosynthesis (signal peptide cleavage) (protein modification) in Saccharibacillus brassicae.
